EMBL GEMs Roseomonas aerilata DSM 19363: Nucleotides and nucleic acids
Organism: Roseomonas aerilata DSM 19363
9 reactions and 7 genes.
The model file names no subsystems; reactions are grouped by the subsystem or pathway that their identifiers have in BiGG, VMH, KEGG or MetaCyc, so a group may be only a fragment of its pathway.

1. 3  nucleotidase  3  AMP, EC 3.1.3.6
   H2O + 3'-AMP => Adenosine + Phosphate  (cytosol)
   Genes: WP_052402302.1

2. 3  nucleotidase  3  UMP, EC 3.1.3.6
   H2O + 3'-UMP => Phosphate + Uridine  (cytosol)
   Genes: WP_052402302.1

3. 3  nucleotidase  3  cMP, EC 3.1.3.6
   H2O + 3'-cmp => Cytidine + Phosphate  (cytosol)
   Genes: WP_052402302.1

4. 3  nucleotidase  guanosine 3  phosphate, EC 3.1.3.6
   H2O + 3'-GMP => Guanosine + Phosphate  (cytosol)
   Genes: WP_052402302.1

5. Deoxycytidine kinase, EC 2.7.1.145, 2.7.1.213, 2.7.1.74
   ATP + Deoxycytidine => ADP + DCMP + H+  (cytosol)

6. Deoxyinosine kinase
   ATP + Deoxyinosine => ADP + DIMP  (cytosol)

7. Phosphoribosylformylglycinamidine synthase, EC 6.3.5.3
   ATP + N2-Formyl-N1-(5-phospho-D-ribosyl)glycinamide + L-Glutamine + H2O => ADP + 2-(Formamido)-N1-(5-phospho-D-ribosyl)acetamidine + L-Glutamate + 2 H+ + Phosphate  (cytosol)
   Genes: WP_043829077.1 and WP_043829081.1 and WP_052401257.1

8. Phosphoribosylaminoimidazole synthetase, EC 6.3.3.1
   ATP + 2-(Formamido)-N1-(5-phospho-D-ribosyl)acetamidine => ADP + 5-amino-1-(5-phospho-D-ribosyl)imidazole + H+ + Phosphate  (cytosol)
   Genes: WP_043831748.1

9. Uricase, EC 1.7.3.3
   2 H2O + O2 + Urate => Allantoin + CO2 + Hydrogen peroxide  (cytosol)
   Genes: WP_043833966.1 or WP_084698304.1